Isopentenyl diphosphate biosynthesis via DXP pathway in Streptomyces cupreus

Class: Isoprenoid biosynthesis. Proteins placed by automatic annotation (unreviewed entries).

Sub-pathway: isopentenyl diphosphate from 1-deoxy-D-xylulose 5-phosphate
Step 1 of 6: 1-deoxy-D-xylulose-5-phosphate reductoisomerase (EC 1.1.1.267). Genes: dxr (H4N64_33440, A0A7X1JDV2)
  2-C-methyl-D-erythritol 4-phosphate + NADP(+) = 1-deoxy-D-xylulose 5-phosphate + NADPH + H(+) [RHEA:13717]
Step 2 of 6: 2-C-methyl-D-erythritol 4-phosphate cytidylyltransferase (EC 2.7.7.60). Genes: ispD (H4N64_04845, A0A7X1IYN0), ispD (H4N64_21255, A0A7X1J6N6)
  2-C-methyl-D-erythritol 4-phosphate + CTP + H(+) = 4-CDP-2-C-methyl-D-erythritol + diphosphate [RHEA:13429]
Step 3 of 6: 4-(cytidine 5'-diphospho)-2-C-methyl-D-erythritol kinase (EC 2.7.1.148). Genes: ispE (H4N64_19845, A0A7X1MA15)
  4-CDP-2-C-methyl-D-erythritol + ATP = 4-CDP-2-C-methyl-D-erythritol 2-phosphate + ADP + H(+) [RHEA:18437]
Step 4 of 6: 2-C-methyl-D-erythritol 2,4-cyclodiphosphate synthase (EC 4.6.1.12). Genes: ispF (H4N64_21260, A0A7X1J4N3)
  4-CDP-2-C-methyl-D-erythritol 2-phosphate = 2-C-methyl-D-erythritol 2,4-cyclic diphosphate + CMP [RHEA:23864]
Step 5 of 6: (E)-4-hydroxy-3-methylbut-2-enyl-diphosphate synthase (flavodoxin) (EC 1.17.7.3). Genes: ispG (H4N64_02580, A0A7X1M731), ispG (H4N64_22725, A0A7X1MD69)
  (2E)-4-hydroxy-3-methylbut-2-enyl diphosphate + oxidized [flavodoxin] + H2O + 2 H(+) = 2-C-methyl-D-erythritol 2,4-cyclic diphosphate + reduced [flavodoxin] [RHEA:43604]
Step 6 of 6: 4-hydroxy-3-methylbut-2-enyl diphosphate reductase (EC 1.17.7.4). Genes: ispH (H4N64_03805, A0A7X1IZX9)
  dimethylallyl diphosphate + 2 oxidized [2Fe-2S]-[ferredoxin] + H2O = (2E)-4-hydroxy-3-methylbut-2-enyl diphosphate + 2 reduced [2Fe-2S]-[ferredoxin] + 2 H(+) [RHEA:24825]
  isopentenyl diphosphate + 2 oxidized [2Fe-2S]-[ferredoxin] + H2O = (2E)-4-hydroxy-3-methylbut-2-enyl diphosphate + 2 reduced [2Fe-2S]-[ferredoxin] + 2 H(+) [RHEA:24488]
